Pathway: Acarbose and validamycin biosynthesis - Neisseria perflava
KEGG pathway npf00525
Organism: Neisseria perflava (Prokaryotes > Bacteria > Betaproteobacteria > Neisseria)
Genes are placed on KEGG's reference pathway by orthology. The organism may not use every step.
Class: Metabolism > Biosynthesis of other secondary metabolites

Reactions
D-Glucose 1-phosphate => dTDP-glucose. dTTP + D-Glucose 1-phosphate <=> Diphosphate + dTDP-glucose (R02328, EC 2.7.7.24). Catalysed by glucose-1-phosphate thymidylyltransferase: rfbA (LPB400_02340).
dTDP-glucose => dTDP-4-oxo-6-deoxy-D-glucose. dTDP-glucose <=> dTDP-4-oxo-6-deoxy-D-glucose + H2O (R06513, EC 4.2.1.46). Catalysed by dTDP-glucose 4,6-dehydratase: rffG (LPB400_02345).

Compounds on the reference map, across all species
D-Glucose 1-phosphate; dTDP-glucose; dTDP-4-amino-4,6-dideoxy-D-glucose; Acarbose; dTDP-4-oxo-6-deoxy-D-glucose; Validamycin A; 2-epi-5-epi-Valiolone; 2-epi-5-epi-Valiolone 7-phosphate; 5-epi-Valiolone 7-phosphate; 5-epi-Valiolone; 2-Keto-5-epi-valiolone; Valienone; Valienone 7-phosphate; Salbostatin; Cetoniacytone A; Validoxylamine A; alpha-D-Sedoheptulopyranose 7-phosphate; Acarbose 7IV-phosphate; 5-epi-Valiolol 7-phosphate; 1-epi-Valienol 7-phosphate; 1,7-Diphospho-1-epi-valienol; NDP-1-epi-valienol 7-phosphate; dTDP-acarviose-7-phosphate; 1-epi-Valienol 1-phosphate; NDP-1-epi-valienol; Salbostatin 6'-phosphate; Validamine 7-phosphate; Validone 7-phosphate; Validoxylamine A 7'-phosphate; 2-Amino-5-epi-valiolone; 2-Aminovalienone; Cetoniacytone B; Validamycin B; Valienol 1-phosphate; GDP-valienol; Valienol 7-phosphate

Related pathways
Pentose phosphate pathway; Amino sugar and nucleotide sugar metabolism
